Organism: Gossypium davidsonii. Proteins placed by automatic annotation (unreviewed entries).

Sub-pathway: succinate from succinyl-CoA (ligase route)
Step 1 of 1: succinate--CoA ligase (ADP-forming) (EC 6.2.1.5). Genes: Godav_017859 (A0A7J8QUQ0), Godav_000606 (A0A7J8T091)
  succinate + ATP + CoA = succinyl-CoA + ADP + phosphate [RHEA:17661]

Sub-pathway: fumarate from succinate (eukaryal route)
Step 1 of 1: succinate dehydrogenase (EC 1.3.5.1). Genes: Godav_018446 (A0A7J8QXS2), Godav_006195 (A0A7J8S2Z7), Godav_002639 (A0A7J8SYF0)
  a quinone + succinate = fumarate + a quinol [RHEA:40523]

Pathway: tricarboxylic acid cycle (carbohydrate metabolism) in Gossypium davidsonii.
